Taurine biosynthesis in Tachuris rubrigastra

Class: Organosulfur biosynthesis. Proteins placed by automatic annotation (unreviewed entries).

Sub-pathway: hypotaurine from L-cysteine
Step 1 of 2: cysteine dioxygenase (EC 1.13.11.20). Genes: Cdo1 (TACRUB_R01357, A0A7K4WMT7)
  L-cysteine + O2 = 3-sulfino-L-alanine + H(+) [RHEA:20441]
